5-phospho-alpha-D-ribose 1-diphosphate biosynthesis in Pukyongiella litopenaei

Class: Metabolic intermediate biosynthesis. Proteins placed by automatic annotation (unreviewed entries).

Sub-pathway: 5-phospho-alpha-D-ribose 1-diphosphate from D-ribose 5-phosphate (route I)
Step 1 of 1: ribose-phosphate diphosphokinase (EC 2.7.6.1). Genes: prs (C6Y53_03630, A0A2S0MLW9)
  D-ribose 5-phosphate + ATP = 5-phospho-alpha-D-ribose 1-diphosphate + AMP + H(+) [RHEA:15609]

Not placed at a step:
Member: phosphopentomutase (EC 5.4.2.7). Genes: deoB (C6Y53_14335, A0A2S0MS99)
  alpha-D-ribose 1-phosphate = D-ribose 5-phosphate [RHEA:18793]
  2-deoxy-alpha-D-ribose 1-phosphate = 2-deoxy-D-ribose 5-phosphate [RHEA:27658]
